Lipid metabolism > phytosterols > campesterol synthesis > sterol delta24 reductase
Arabidopsis thaliana, MapMan bin assignment (Mercator4 X4, Ensembl Plants 39)

Identifier: 5.5.1.7
Parent bin: Lipid metabolism > phytosterols > campesterol synthesis

Genes assigned to this bin (1):
- DWF1 (cell elongation protein / DWARF1 / DIMINUTO (DIM))
